Vasopressin-regulated water reabsorption
Organism: Rattus norvegicus. WikiPathways WP5085.
This pathway was inferred from Homo sapiens pathway WP5085.gpml (WP5085_r139119) with a 94.0% conversion rate.
Classified as: vasopressin signaling pathway; kidney collecting duct principal cell; kidney cell; water transport pathway

This pathway describes Vasopressin-regulated water reabsorption from the kidney tubules of the nephrons back into the circulation. Vasopressin, antidiuretic hormone (ADH), is a peptide hormone produced in neurons of the hypothalamus in response to changes in response to extracellular fluid hypertonicity (hyperosmolality), and is secreted into the circulation. When it reaches the kidney, it binds to Vasopressin 2 receptors, triggering an intracellular signaling cascade that ultimately leads to aquaporin 2 (AQP2) vesicles inserted in the apical membrane. This increases the water permeability of the membrane. An osmotic gradient then drives water transport from the collecting duct through AQP2, and water exits the cell on the basolateral side, and back into the circulation.

This description was adapted from Wikipedia and KEGG.

This pathway was modeled from KEGG.

Steps of the pathway:
- Avp -> Avpr2
- Avpr2 -> Gnas
- Gnas -> (Adcy3, Adcy6, Adcy9)
- (Adcy3, Adcy6, Adcy9) -> cAMP
- cAMP -> Prkaca:Prkacb:PRKACG complex
- Prkaca:Prkacb:PRKACG complex -> (Arhgdia, Arhgdib, Arhgdig)
- Prkaca:Prkacb:PRKACG complex -> (CREB3, Creb1, Creb3l2, Creb3l3, Creb3l1, Creb3l4, Creb5)
- Prkaca:Prkacb:PRKACG complex -> Aqp2 {P}
- (Arhgdia, Arhgdib, Arhgdig) -> F-actin depolymerization (dashed line)
- (CREB3, Creb1, Creb3l2, Creb3l3, Creb3l1, Creb3l4, Creb5) -> Aqp2 {P}
- (CREB3, Creb1, Creb3l2, Creb3l3, Creb3l1, Creb3l4, Creb5) drives transcription or translation of DNA [nucleus]
- Stx4 is linked to Vamp2
- Water -> Water (catalysed by Aqp2 {P})
- Water -> Water (catalysed by (Aqp3, Aqp4))
- Aqp2 {P} -> vesicle (dashed line)
- vesicle -> vesicle (dashed line)
- vesicle -> Degradation (dashed line)
- vesicle -> vesicle
- vesicle -> Aqp2 {P} (dashed line)
- Aqp3 -> Water

Also drawn, without a connecting line: (RAB11B, RAB11A); Dctn2:Dctn4:Dctn1:Dctn5:Dctn6 complex; Dync1h1; Dync1li1; Dync2h1; Dynll1; Dync1i1; Dync1li2; Dync2li1; DYNLL2; Dync1i2; Nsf; Aqp2 {P}; Rab5a; Rab5b [vesicle]; AABR07009572.1 [vesicle]; Aqp2 {P} [vesicle]; Aqp2 [vesicle]

Gene products (43): Aqp3, Dctn2, Aqp2, Avp, Rab11b, Prkaca, Prkacb, Gnas, Arhgdia, Rab5a, RAB11A, Stx4, Adcy3, Creb3, Creb1, Creb3l2, Creb3l3, Creb3l1, Creb3l4, Creb5, Dync2h1, Dync2li1, Dynll2, Dynll1, Dync1li1, Dync1i2, Dync1i1, Dync1li2, Dync1h1, Dctn4, Dctn1, Dctn5, Dctn6, Vamp2, Nsf, Adcy6, Adcy9, Arhgdib, Arhgdig, Avpr2, Aqp4, Rab5b, AABR07009572.1

Small molecules: Water, cAMP

Diagram labels: Collecting duct principal cell; Basolateral membrane; Renal interstitium fluid (blood); Urinary lumen; Apical membrane; Dynein; Microtubule; Dynactin; Exocytosis; Nucleus; Water homeostasis; Recycling; Early endosome; Urinary excretion; Tight junction
References:
- Nguyen MK et al. (2003) Molecular pathogenesis of nephrogenic diabetes insipidus. Clin Exp Nephrol. PMID 14586738
- Nielsen S et al. (2002) Aquaporins in the kidney: from molecules to medicine. Physiol Rev. PMID 11773613
- Takata K et al. (2008) Localization and trafficking of aquaporin 2 in the kidney. Histochem Cell Biol. PMID 18566824
- Nielsen S et al. (1999) Physiology and pathophysiology of renal aquaporins. J Am Soc Nephrol. PMID 10073616
- Boone M et al. (2008) Physiology and pathophysiology of the vasopressin-regulated renal water reabsorption. Pflugers Arch. PMID 18431594
- Fenton RA et al. (2008) Recent discoveries in vasopressin-regulated aquaporin-2 trafficking. Prog Brain Res. PMID 18655910
- Marples D et al. (1999) Long-term regulation of aquaporins in the kidney. Am J Physiol. PMID 10070156
- Bonilla-Felix M (2004) Development of water transport in the collecting duct. Am J Physiol Renal Physiol. PMID 15522987
- Ward DT et al. (1999) Modulation of vasopressin-elicited water transport by trafficking of aquaporin2-containing vesicles. Annu Rev Physiol. PMID 10099706
- Uawithya P et al. (2008) Transcriptional profiling of native inner medullary collecting duct cells from rat kidney. Physiol Genomics. PMID 17956998
- Deen PM et al. (2000) Routing of the aquaporin-2 water channel in health and disease. Eur J Cell Biol. PMID 11001488